One subsystem of SRR22360838_bin.6 (ParkinsonLab/Chicken_microbiome), a genome-scale metabolic model of Candidatus Ureaplasma intestinipullorum: 5 reactions and 1 gene.
The model file names no subsystems; reactions are grouped by the subsystem or pathway that their identifiers have in BiGG, VMH, KEGG or MetaCyc, so a group may be only a fragment of its pathway.

- Glucose-1-phosphate ⇌ D-glucose-6-phosphate in the cytosol. alpha-D-Glucose 1-phosphate 1,6-phosphomutase (EC 5.4.2.2, 2.7.5.1), encoded by k141_3095_25847_24186.
- Ribose 1-phosphate ⇌ ribose-5-phosphate in the cytosol. D-Ribose 1,5-phosphomutase (EC 5.4.2.2, 2.7.5.1), encoded by k141_3095_25847_24186.
- alpha-D-Hexose 1-phosphate ⇌ alpha-D-Hexose 6-phosphate in the cytosol. alpha-D-Hexose 1-phosphate 1,6-phosphomutase (EC 5.4.2.2, 2.7.5.1), encoded by k141_3095_25847_24186.
- Glucose-1-phosphate ⇌ beta-D-Glucose 6-phosphate in the cytosol. alpha-D-glucose 1,6-phosphomutase (EC 5.4.2.2, 2.7.5.1), encoded by k141_3095_25847_24186.
- Ribose 1-phosphate ⇌ alpha-D-Ribose 5-phosphate in the cytosol. D-Ribose 1,5-phosphomutase (EC 5.4.2.2, 2.7.5.1), encoded by k141_3095_25847_24186.

Subsystem: glucose and glucose-1-phosphate degradation